One subsystem of 2041036.3 (emmamglass/ProbioticsAndWomensHealth), a genome-scale metabolic model of Corynebacterium gottingense: 7 reactions and 24 genes.
The model file names no subsystems; reactions are grouped by the subsystem or pathway that their identifiers have in BiGG, VMH, KEGG or MetaCyc, so a group may be only a fragment of its pathway.
Identifiers like hdl:HALDL1_14705 are KEGG genes, often of other species, which seem to stand in for this genome's matching genes.

1. Formyltetrahydrofolate Hydrolase, EC 3.5.1.10
   10-Formyltetrahydrofolate + H2O ⇌ Formate + H+ + Tetrahydrofolate  (cytosol)
   Genes: hdl:HALDL1_14705

2. Nad+ Oxidoreductase, EC 1.17.1.9, 1.2.1.2
   NAD + Formate → NADH + CO2  (cytosol)
   Genes: krh:KRH_07770 or cii:CIMIT_04385

3. Aminomethyltransferase, EC 1.4.4.2, 1.8.1.4, 2.1.2.10
   Glycine + Tetrahydrofolate + NAD ⇌ NH3 + 5-10-Methylenetetrahydrofolate + NADH + CO2  (cytosol)
   Genes: kos:KORDIASMS9_03088 or lbl:LBL_1389 or cii:CIMIT_01195 or cuv:CUREI_08120 or ehr:EHR_12850 or cii:CIMIT_08375 or lil:LA_2115 or msd:MYSTI_06963 or cii:CIMIT_08385 or cthm:CFE_2278

4. CAT, EC 1.11.1.21, 1.11.1.6
   2 H2O2 → 2 H2O + O2  (cytosol)
   Genes: rsa:RSal33209_0845 or ruf:TH63_03760 or cii:CIMIT_00835

5. Phosphoglycolate Phosphatase, Glyoxysomal, EC 3.1.3.18
   2-Phosphoglycolate + H2O → Phosphate + Glycolate  (cytosol)
   Genes: cii:CIMIT_08560 or cgy:CGLY_10085

6. (S)-2-Hydroxy-Acid Oxidase, EC 1.1.3.15
   Glycolate + O2 → Glyoxalate + H2O2  (cytosol)
   Genes: ftq:RO31_1351 or pak:HMPREF0675_3844 or agv:OJF2_52760 or ase:ACPL_3077 or prl:BCB70_00490

7. Glycolate dehydrogenase (NAD), EC 1.1.1.26, 1.1.1.29, 1.1.99.14
   NAD + Glycolate ⇌ NADH + Glyoxalate + H+  (cytosol)
   Genes: hrr:HZS55_10680

Subsystem: Glyoxylate and dicarboxylate metabolism